EMBL GEMs Actinomadura rubrobrunea NBRC 15275: Xylan Metabolism
Organism: Actinomadura rubrobrunea NBRC 15275
6 reactions and 2 genes.
The model file names no subsystems; reactions are grouped by the subsystem or pathway that their identifiers have in BiGG, VMH, KEGG or MetaCyc, so a group may be only a fragment of its pathway.

1. Alpha-glucuronidase, de-branching xylan (GLCURS1)
   H2O + Xylan (4 backbone units, 1 glcur side chain) <=> D-Glucuronate + Xylotetraose  (cytosol)

2. Exo-xylosidase (XYLOS1)
   3 H2O + Xylotetraose <=> 4 D-Xylose  (cytosol)
   Genes: WP_067916481.1

3. Exo-xylosidase (XYLOS2)
   2 H2O + Xylotriose <=> 3 D-Xylose  (cytosol)
   Genes: WP_067916481.1

4. Exo-xylosidase (XYLOS3)
   H2O + Xylobiose <=> 2 D-Xylose  (cytosol)
   Genes: WP_067916481.1

5. Xylanase (endo-acting) (extracellular) (XYL2e)
   H2O + Xylan (12 backbone units, 3 glcur side chain) => Xylan (4 backbone units, 1 glcur side chain) + Xylan (8 backbone units, 2 glcur side chain)  (extracellular space)
   Genes: WP_083951924.1

6. Xylanase (endo-acting) (extracellular) (XYLe)
   H2O + Xylan (8 backbone units, 2 glcur side chain) => 2 Xylan (4 backbone units, 1 glcur side chain)  (extracellular space)
   Genes: WP_083951924.1

Genes: WP_083951924.1, WP_067916481.1